MapMan bin: Cellular respiration > glycolysis > cytosolic glycolysis > enolase
Species: Musa acuminata
Database: MapMan bin assignment (PLAZA 5.0)
Identifier: 2.1.1.7
Parent bin: Cellular respiration > glycolysis > cytosolic glycolysis

Genes assigned to this bin (1):
- Ma06_g16620
